Organism: Roseinatronobacter monicus. Proteins placed by automatic annotation (unreviewed entries).

Sub-pathway: protein N(6)-(lipoyl)lysine from octanoyl-[acyl-carrier-protein]
Step 1 of 2: lipoyl(octanoyl) transferase (EC 2.3.1.181). Genes: lipB (BD293_2034, A0A543KE94)
  octanoyl-[ACP] + L-lysyl-[protein] = N(6)-octanoyl-L-lysyl-[protein] + holo-[ACP] + H(+) [RHEA:17665]
Step 2 of 2: lipoyl synthase (EC 2.8.1.8). Genes: lipA (BD293_1653, A0A543KD71)
  [[Fe-S] cluster scaffold protein carrying a second [4Fe-4S](2+) cluster] + N(6)-octanoyl-L-lysyl-[protein] + 2 oxidized [2Fe-2S]-[ferredoxin] + 2 S-adenosyl-L-methionine + 4 H(+) = [[Fe-S] cluster scaffold protein] + N(6)-[(R)-dihydrolipoyl]-L-lysyl-[protein] + 4 Fe(3+) + 2 hydrogen sulfide + 2 5'-deoxyadenosine + 2 L-methionine + 2 reduced [2Fe-2S]-[ferredoxin] [RHEA:16585]

Pathway: protein lipoylation via endogenous pathway (protein modification) in Roseinatronobacter monicus.
